One subsystem of EMBL GEMs Halolactibacillus miurensis DSM 17074, a genome-scale metabolic model of Halolactibacillus miurensis DSM 17074: 6 reactions and 5 genes.
The model file names no subsystems; reactions are grouped by the subsystem or pathway that their identifiers have in BiGG, VMH, KEGG or MetaCyc, so a group may be only a fragment of its pathway.

1. 2 Methylprop 2 enoyl CoA  2 Methylbut 2 enoyl CoA, EC 4.2.1.17
   H2O + Trans-2-Methylbut-2-enoyl-CoA <=> (S)-3-Hydroxy-2-methylbutyryl-CoA  (cytosol)

2. 3 hydroxyacyl CoA dehydrogenase  2 Methylacetoacetyl CoA, EC 1.1.1.35
   Nicotinamide adenine dinucleotide + (S)-3-Hydroxy-2-methylbutyryl-CoA <=> H+ + Nicotinamide adenine dinucleotide - reduced + 2-Methyl-3-acetoacetyl-CoA  (cytosol)

3. 2-Methylacetyl-CoA thiolase, EC 2.3.1.9
   Coenzyme A + 2-Methyl-3-acetoacetyl-CoA => Acetyl-CoA + Propanoyl-CoA  (cytosol)
   Genes: WP_089854331.1

4. 2-oxoisovalerate dehydrogenase (acylating; 4-methyl-2-oxopentaoate), EC 1.2.1.25
   4-Methyl-2-oxopentanoate + Coenzyme A + Nicotinamide adenine dinucleotide => CO2 + Nicotinamide adenine dinucleotide - reduced + Isovaleryl-CoA  (cytosol)
   Genes: WP_062319221.1 and WP_062319223.1 and WP_062319225.1 and WP_089852843.1

5. 2-oxoisovalerate dehydrogenase (acylating; 3-methyl-2-oxobutanoate), EC 1.2.1.25
   3-Methyl-2-oxobutanoate + Coenzyme A + Nicotinamide adenine dinucleotide => CO2 + Nicotinamide adenine dinucleotide - reduced + Isobutyryl-CoA  (cytosol)
   Genes: WP_062319221.1 and WP_062319223.1 and WP_062319225.1 and WP_089852843.1

6. 2-oxoisovalerate dehydrogenase (acylating; 3-methyl-2-oxopentanoate), EC 1.2.1.25
   (S)-3-Methyl-2-oxopentanoate + Coenzyme A + Nicotinamide adenine dinucleotide => CO2 + Nicotinamide adenine dinucleotide - reduced + 2-Methylbutanoyl-CoA  (cytosol)
   Genes: WP_062319221.1 and WP_062319223.1 and WP_062319225.1 and WP_089852843.1

Genes: WP_089854331.1, WP_062319221.1, WP_062319223.1, WP_062319225.1, WP_089852843.1

Subsystem: Valine, leucine and isoleucine degradation